MapMan bin: Multi-process regulation > UPR (Unfolded Protein Response) signalling > IRE1-bZIP60 pathway
Species: Lotus japonicus
Database: MapMan bin assignment (MapMan store resource 543)
Identifier: 27.11.1
Parent bin: Multi-process regulation > UPR (Unfolded Protein Response) signalling
Child terms with annotated genes: Multi-process regulation > UPR (Unfolded Protein Response) signalling > IRE1-bZIP60 pathway > bifunctional protein kinase and ribonuclease (IRE1) (2); Multi-process regulation > UPR (Unfolded Protein Response) signalling > IRE1-bZIP60 pathway > transcription factor (bZIP60) (1); Multi-process regulation > UPR (Unfolded Protein Response) signalling > IRE1-bZIP60 pathway > regulatory mediator (SVB) (7)

Multi-process regulation > UPR (Unfolded Protein Response) signalling > IRE1-bZIP60 pathway > bifunctional protein kinase and ribonuclease (IRE1) (2):
lotjagi4g1v0134700 lotjagi2g1v0353800

Multi-process regulation > UPR (Unfolded Protein Response) signalling > IRE1-bZIP60 pathway > transcription factor (bZIP60) (1):
lotjagi5g1v0132100

Multi-process regulation > UPR (Unfolded Protein Response) signalling > IRE1-bZIP60 pathway > regulatory mediator (SVB) (7):
- lotjagi1g1v0748500
- lotjagi3g1v0450600
- lotjagi4g1v0333900
- lotjagi6g1v0216600
- lotjagi6g1v0261800
- lotjagi6g1v0309200
- lotjagi6g1v0323600
